# phosphatidylinositol 3-kinase signaling pathway

Organism: Heterocephalus glaber
Source: Rat Genome Database Pathway Ontology annotations
Evidence codes: ISO sequence orthology

Phosphatidylinositol kinases represent a family of lipid kinases that phosphorylate the 3' position of the inositol ring in target substrates. They are grouped into three classes: class I, further subdivided into subclass A and B, class II and class III. By far the best known and characterized is class I, particularly IA that signals downstream of receptor tyrosine kinases and engages the Akt family of kinases.

Genes annotated directly (1):
- Pik3c3 (phosphatidylinositol 3-kinase catalytic subunit type 3): ISO PMID:12244116

Further genes annotated to more specific terms (90):
Adap1, Akt1, Akt2, Akt3, Arap3, Arf1, Arf5, Arf6, Bad, Blk, Blnk, Btk, Casp9, Cdkn1a, Cdkn1b, Chuk, Ckb, Cyth1, Cyth2, Cyth3, Dapp1, Esr1, Fgr, Foxo1, Foxo3,
Foxo4, Fyn, Gsk3a, Gsk3b, Hck, Hif1a, Hras, Hsp90aa1, Inpp5d, Inppl1, Insr, Itk, Kpna1, Lck, LOC101715321, Lyn, Map3k5, Mapkap1, Mlst8, Mtor, Nras, Pdpk1, Pgr, Phlpp1, Phlpp2,
Pik3ca, Pik3cb, Pik3cd, Pik3cg, Pik3r1, Pik3r2, Pik3r5, Pik3r6, Plcg1, Plekha1, Plekha2, Ppp2ca, Ppp2cb, Ppp2r1a, Ppp2r1b, Ppp2r2a, Prkaca, Prkdc, Pten, Rac1, Raf1, Rap1a, Rhoa, Rictor, Sfn,
Sgk1, Slc2a4, Sp1, Src, Syk, Tbc1d4, Vegfa, Yes1, Ywhab, Ywhae, Ywhag, Ywhah, Ywhaq, Ywhaz, Zap70

Identifier: PW:0000595
Parent terms: is a signaling pathway involving second messengers
Child terms with annotated genes: altered phosphatidylinositol 3-kinase signaling pathway (5); phosphatidylinositol 3-kinase class I signaling pathway (90)
